Organism: Amylibacter IMCC11727, genome GCF_029854195.1 (Alphaproteobacteria); 4 of 7 orthologous groups of one pathway present.

- Dcd, dCTP deaminase (COG0717; EC 3.5.4.13): QBD29_RS01890 (WP_280099644.1, 264 aa), QBD29_RS11530 (WP_280098240.1, 359 aa)
  dCTP + H2O + H(+) = dUTP + NH4(+)
- Dut, dUTP pyrophosphatase (dUTPase) (COG0756; EC 3.6.1.23): QBD29_RS15945 (WP_280100986.1, 145 aa)
  dUTP + H2O = dUMP + diphosphate + H(+)
- ThyX, Thymidylate synthase, FAD-dependent (COG1351; EC 2.1.1.148): QBD29_RS11825 (WP_280098295.1, 303 aa)
  dUMP + (6R)-5,10-methylene-5,6,7,8-tetrahydrofolate + NADPH + H(+) = dTMP + (6S)-5,6,7,8-tetrahydrofolate + NADP(+)
- Tmk, Thymidylate kinase (COG0125; EC 2.7.4.9): QBD29_RS10375 (WP_280098022.1, 207 aa)
  dTMP + ATP = dTDP + ADP
Not found in this genome: NrdD (COG1328), Dut2 (COG4508), ThyA (COG0207)

Pathway or system: Thymidylate biosynthesis.
